PpGpp biosynthesis in Tessaracoccus aquimaris

Class: Purine metabolism. Proteins placed by automatic annotation (unreviewed entries).

Sub-pathway: ppGpp from GTP
Step 1 of 2: GTP diphosphokinase (EC 2.7.6.5). Genes: BW730_06180 (A0A1Q2CM24)
  GTP + ATP = guanosine 3'-diphosphate 5'-triphosphate + AMP [RHEA:22088]
